# HSFB2A targets

Organism: Arabidopsis thaliana
Source: PlantRegMap
Method: promoter scan with the factor's binding motif, no further support

Genes with the motif in their promoter (295):
AT1G62660, AT5G56920, UCNL, AT5G18340, AT5G37400, AT2G23834, AT5G56960, AT3G10250, AT2G40360, AT1G55290, PUX5, AT2G36690, AT2G10450, SNRK2.3, AT2G18780, ACA5, AT5G01460, KCS17, AT1G29090, APC10, TPX1, Phox3, AT3G18779, AT2G31480, AT1G23160,
AT5G26320, AT3G15070, AT3G49744, AT5G60963, AT1G02150, AT5G52580, AT5G46460, AT5G02385, AT5G57250, AT4G37250, CYCB2;2, SQE2, AT1G20570, AT1G11320, AT3G05280, AT5G02430, AT2G01480, AT5G03990, AT3G09020, AT4G30650, AT4G32590, AT5G55840, AT4G15075, AT1G74875, AT2G03565,
AT1G60750, AT4G14300, AT5G03560, AT1G32920, AT1G16635, PUT2, AT3G53330, AT3G13120, AT4G28162, SK19, AT3G13680, AT2G17020, AT2G46230, AT1G02420, AT1G50659, AT5G48490, AT1G64530, cpHsc70-2, AT1G79060, AT3G60710, AT1G52155, AGK2, AT1G48040, MYBL2, AT4G08960,
BETA-OHASE 2, AT1G75980, AT3G48900, AT5G01350, TRM11, WPP3, FD1, AT1G69250, SYN1, AT4G27657, AT4G24140, POK1, AT2G24513, AT3G45851, POK, AT5G40810, pde194, AT3G46390, AT5G25280, BOB1, SAUR24, ATCHR12, AT3G15080, AT1G49940, ATS9,
AT4G39230, AT3G58193, AT1G76840, AT5G19480, AT2G20495, AT3G53600, AT1G35630, AT3G60940, CXXS2, AT1G14910, AT4G23885, AT5G12090, AT5G10320, WAKL7, AT4G03120, AT3G52040, PAP19, RANBP1, CYP96A13, AT4G03480, AT3G53840, AT3G61030, FLA1, AT5G62730, AT1G24380,
AT5G52190, AT1G54620, AT1G11560, AT4G37170, FdC2, AT5G61570, AT5G09910, SK18, ESE2, HSP90.1, UBC11, AT5G59610, NAC2, AT1G30473, SOL1, AT5G35960, AT4G27652, AT5G18330, DYL1, AT1G47278, AO1, AT1G51320, AT2G06000, AT5G23480, CYP72A8,
GPAT9, DDI1, AT1G74453, AT3G06520, RTFL11, AT5G15320, ZAT7, AT2G15128, AT3G20180, AT1G16760, AT4G28170, AT5G25440, AT2G17030, D2HGDH, bZIP75, AT1G11145, APD2, AT3G44080, AT2G26860, AT2G17036, AT5G53440, AT3G55350, AT3G42155, AT3G18320, AT5G03610,
AT2G30695, AT5G36230, AT5G47455, CYP96A11, WAKL4, AT2G25130, FBA6, AT2G13980, SAUR28, AT4G36945, SCPL12, AT5G13130, AT1G73750, AT2G32140, AT5G25450, VIM1, AT4G05630, AT1G59725, AT2G17785, AT1G62950, AT1G74456, AT2G05600, AT5G37650, CYP735A1, UBC7,
TIP1;3, AT1G21529, AT3G56740, AT5G20820, DRT111, AT4G05590, AT2G01600, AtCDC48B, SUVH5, AT1G37000, AT5G18750, RPB5E, ICK5, DRG1, AT1G45403, AT3G61028, AT1G41820, AT2G24680, AT5G17410, AT5G48440, AT1G31080, XRCC3, AT1G17080, AT1G01453, AT3G26115,
AT1G66300, AT5G04380, AGL33, AT2G17070, SCRL1, AT2G43865, NF-YC8, AtPOT1a, AT3G60950, TIP3;1, CDC48, MFDX2, XIE, AT4G26480, UPS4, AT2G05645, AT2G26970, PDE329, AT5G33399, AT2G30630, AT5G48775, ATCSLB05, AT4G26550, MIR850, AT5G08270,
AT4G16045, MEE69, HSP81-2, RABB1a, EXO70H4, AT5G40400, AT4G04090, PUP18, GC1, AT2G43160, iPGAM2, AT3G05350, AT3G25750, ER-ANT1, AT4G00320, AT5G19250, RLP28, AT1G16640, AT4G39235, AT1G26400, AT5G54560, AT1G50740, AT5G57910, IDD16, AT3G26510,
AT5G61820, COPT6, AT2G39110, AT2G27580, AT1G32730, AT3G02490, RALFL10, AT4G03115, AT2G25370, AT5G53720, AT2G34370, AT5G03980, LUL2, AT1G55530, WAKL2, TOC75-IV, AT4G31115, AT3G44430, BAG6, AT2G13295

Transcription factor gene: AT5G62020
Family: HSF
Product: heat shock transcription factor B2A
